Organism: Lotus japonicus
Source: MapMan bin assignment (PLAZA 5.0)

Genes assigned to this bin (1):
- LjContig00222g0022811

MapMan bin: Protein homeostasis > ubiquitin-proteasome system > 26S proteasome > 20S core particle > beta-type components > component beta type-4
Identifier: 19.2.5.1.2.4
Parent bin: Protein homeostasis > ubiquitin-proteasome system > 26S proteasome > 20S core particle > beta-type components
